Beta-ketoadipate pathway in Paraburkholderia diazotrophica

Class: Aromatic compound metabolism. Proteins placed by automatic annotation (unreviewed entries).

Sub-pathway: 5-oxo-4,5-dihydro-2-furylacetate from catechol
Step 1 of 3: catechol 1,2-dioxygenase (EC 1.13.11.1). Genes: SAMN05192539_1003208 (A0A1H6SP77), SAMN05192539_10716 (A0A1H7ES30)
  catechol + O2 = cis,cis-muconate + 2 H(+) [RHEA:23852]
Step 3 of 3: muconolactone Delta-isomerase (EC 5.3.3.4). Genes: SAMN05192539_1003209 (A0A1H6SF35), SAMN05192539_10715 (A0A1H7EHV8)
  (S)-muconolactone = (4,5-dihydro-5-oxofuran-2-yl)-acetate [RHEA:12348]
